EMBL GEMs Marinobacter mobilis CGMCC 1 7059: genome-scale metabolic model of Marinobacter mobilis CGMCC 1 7059
Built automatically with CarveMe from the RefSeq genome (Machado et al. 2018, PMID 30192979).

The model has 1563 reactions, 1125 metabolites and 779 genes. Metabolites by compartment: cytosol 795, periplasm 201, extracellular space 129.
The model file names no subsystems; reactions are grouped by the subsystem or pathway that their identifiers have in BiGG, VMH, KEGG or MetaCyc, so a group may be only a fragment of its pathway.

Subsystems (reactions, genes):
- Glycerophospholipid metabolism: 161, 22
- Exchange and demand reactions: 133, 0
- Cofactor and Prosthetic Group Biosynthesis: 126, 119
- Transport, Inner Membrane: 122, 34
- Cell Envelope Biosynthesis: 118, 42
- Nucleotide Salvage Pathway: 82, 53
- Transport, Outer Membrane Porin: 71, 4
- Alternate Carbon Metabolism: 48, 49
- Membrane Lipid Metabolism: 46, 29
- Transport: 45, 38
- Arginine and proline metabolism: 35, 32
- Lipopolysaccharide Biosynthesis / Recycling: 29, 25
- Oxidative Phosphorylation: 27, 52
- Transport, extracellular: 26, 21
- Inorganic Ion Transport and Metabolism: 26, 24
- Murein Recycling: 25, 19
- PHAs Metabolism: 24, 2
- Transport, Outer Membrane: 23, 10
- Valine, leucine, and isoleucine metabolism: 21, 17
- Purine and Pyrimidine Biosynthesis: 21, 22
- Tyrosine, Tryptophan, and Phenylalanine Metabolism: 19, 28
- Aromatic Compounds Degradation, Toluene Pathway: 18, 9
- Reactions with no subsystem: 17, 16
- Lysine metabolism: 16, 8
- Methionine Metabolism: 15, 15
- Citric Acid Cycle: 12, 15
- Cysteine Metabolism: 12, 19
- Glycolysis / Gluconeogenesis: 12, 17
- Folate Metabolism: 12, 11
- Murein Biosynthesis: 12, 8
- Threonine and Lysine Metabolism: 11, 14
- Pentose phosphate pathway: 11, 9
- Alanine and Aspartate Metabolism: 10, 12
- Histidine metabolism: 10, 13
- Pyruvate metabolism: 9, 15
- Aromatic Compounds Degradation, B Ketoadipate pathway: 7, 1
- Glycine and Serine Metabolism: 7, 9
- Anaplerotic Reactions: 7, 7
- Nitrogen metabolism: 6, 6
- Amino acids and related molecules: 6, 3
- Lipids: 5, 1
- Vitamins and Cofactor Biosynthesis: 5, 3
- Carbohydrates and related molecules: 5, 3
- Aromatic Compound degradation: 5, 2
- Valine, leucine and isoleucine degradation: 5, 3
- NAD Metabolism: 5, 3
- Methylglyoxal Metabolism: 4, 6
- Glutamate metabolism: 4, 6
- Fatty Acid Degradation: 3, 3
- TCA cycle: 3, 3
- Amino Acid Metabolism: 3, 3
- Nucleotides: 3, 3
- Pyrimidine metabolism: 3, 2
- Folate biosynthesis: 3, 3
- Fatty acid activation: 3, 2
- Glyoxylate and dicarboxylate metabolism: 3, 5
- Glycine, serine, alanine, and threonine metabolism: 3, 2
- Propanoate metabolism: 2, 4
- Sulfur metabolism: 2, 1
- Alternate Carbon and Nitrogen source, Amines and Polyamines Metabolism: 2, 1
- Other Amino Acid Metabolism: 2, 3
- Transport, ABC system: 2, 5
- Nucleotide Metabolism: 2, 2
- Purine metabolism: 2, 0
- Riboflavin metabolism: 2, 3
- Fructose and mannose metabolism: 2, 1
- Phosphate and sulfur: 2, 1
- Membrane bioenergetics: 2, 3
- Central Metabolism: 2, 3
- Biomass and maintenance functions: 2, 3
- Gluconeogenesis: 2, 2
- Respiration: 2, 2
- Benzoate degradation: 1, 1
- Nucleotides and nucleic acids: 1, 0
- Coenzymes and prosthetic groups: 1, 0
- IMP Biosynthesis: 1, 2
- Redox Metabolism: 1, 2
- Cellulose Metabolism: 1, 0
- Other function: 1, 1
- Fatty Acid Metabolism: 1, 1
- Methane metabolism: 1, 2
- Wood Ljungadhl Pathway: 1, 2
- Energy Metabolism: 1, 0
- Glycerolipid metabolism: 1, 1
- Glyoxylate Metabolism: 1, 1
- Glutathione metabolism: 1, 1
- Butanoate metabolism: 1, 1
- Tyrosine metabolism: 1, 1
- Terpenoid backbone biosynthesis: 1, 1
- Channel-type facilitator: 1, 5
- Polyprenyl Metabolism: 1, 1
- Inositol phosphate metabolism: 1, 0
- Other: 1, 0
- Aromatic Acid Breakdown: 1, 1
- Alternate Carbon source: 1, 0
- Glycine, serine and threonine metabolism: 1, 1
- Glycogen and sucrose metabolism: 1, 1
- Oxidoreduction of electron transfer metabolites: 1, 1
- SUCC transport: 1, 1
- Cofactor and Prosthetic Group Metabolism: 1, 3
- Tryptophan metabolism: 1, 3
- UREA CYCLE: 1, 3

Biomass reaction Biomass reaction: 0.000215957 10-Formyltetrahydrofolate + 0.497466 L-Alanine + 0.000215957 S-Adenosyl-L-methionine + 0.286451 L-Arginine + 0.233442 L-Asparagine + 0.233442 L-Aspartate + 52.4155 ATP + 0.00504062 Calcium + 0.00504062 Chloride + 0.000557809 Coenzyme A + 9.68419e-05 Co2+ + 0.129292 CTP + 0.000686609 Cu2+ + 0.0886878 L-Cysteine + 0.0253397 DATP + 0.0261638 DCTP + 0.0261638 DGTP + 0.0253397 DTTP + 0.000215957 Flavin adenine dinucleotide oxidized + 0.00650293 Fe2+ + 0.00756142 Fe3+ + 0.254849 L-Glutamine + 0.254849 L-Glutamate + 0.59329 Glycine + 0.208303 GTP + 47.0666 H2O + 0.0917461 L-Histidine + 0.281354 L-Isoleucine + 0.189029 Potassium + 0.436303 L-Leucine + 0.332324 L-Lysine + 0.148832 L-Methionine + 0.00840103 Magnesium + 0.000215957 5,10-Methylenetetrahydrofolate + 0.000669178 Mn2+ + 9.68419e-05 Menaquinol 8 + 0.00177318 Nicotinamide adenine dinucleotide + 0.000432883 Nicotinamide adenine dinucleotide phosphate + 0.179414 L-Phenylalanine + 0.214074 L-Proline + 0.000215957 Pyridoxal 5'-phosphate + 0.000215957 Riboflavin + 0.208977 L-Serine + 0.004201 Sulfate + 0.000215957 5,6,7,8-Tetrahydrofolate + 0.000215957 Thiamine diphosphate + 0.245675 L-Threonine + 0.0550478 L-Tryptophan + 0.133541 L-Tyrosine + 0.0968419 Undecaprenyl-diphospho-N-acetylmuramoyl-(N-acetylglucosamine)-L-ala-D-glu-meso-2,6-diaminopimeloyl-D-ala-D-ala + 0.139553 UTP + 0.409798 L-Valine + 0.000330231 Zinc => 52.2462 ADP + 52.2462 H+ + 52.242 Phosphate + 0.749462 Diphosphate